Tetrahydrofolate interconversion in Brassica oleracea var. oleracea

Class: One-carbon metabolism. Proteins placed by automatic annotation (unreviewed entries).

Member: glycine hydroxymethyltransferase (EC 2.1.2.1). Genes: Bo1g003290 (A0A0D3A152), Bo1g005150 (A0A0D3A1D9), Bo1g010350 (A0A0D3A2L0), Bo3g153100 (A0A0D3BJQ6), Bo3g172380 (A0A0D3BLU5), Bo4g129530 (A0A0D3BYV0), Bo4g130960 (A0A0D3BYZ4), Bo5g035090 (A0A0D3CCA3), Bo6g094350 (A0A0D3CXC7), Bo6g112870 (A0A0D3CZT9), Bo8g023120 (A0A0D3DKC0), Bo8g025610 (A0A0D3DKH1), Bo8g071260 (A0A0D3DQW3)
  (6R)-5,10-methylene-5,6,7,8-tetrahydrofolate + glycine + H2O = (6S)-5,6,7,8-tetrahydrofolate + L-serine [RHEA:15481]
Member: methylenetetrahydrofolate reductase (NADH) (EC 1.5.1.54); methylenetetrahydrofolate reductase [NAD(P)H] (EC 1.5.1.20). Genes: Bo02219s010 (A0A0D2ZVZ4), Bo4g021320 (A0A0D3BPQ2), Bo4g194840 (A0A0D3C671), Bo6g076760 (A0A0D3CUV9)
  (6S)-5-methyl-5,6,7,8-tetrahydrofolate + NAD(+) = (6R)-5,10-methylene-5,6,7,8-tetrahydrofolate + NADH + H(+) [RHEA:19821]
Member: formate--tetrahydrofolate ligase (EC 6.3.4.3). Genes: Bo5g079940 (A0A0D3CG19), Bo6g022250 (A0A0D3CPS1)
  (6S)-5,6,7,8-tetrahydrofolate + formate + ATP = (6R)-10-formyltetrahydrofolate + ADP + phosphate [RHEA:20221]
